One subsystem of AGORA2 Bifidobacterium gallicum DSM 20093, a genome-scale metabolic model of Bifidobacterium gallicum DSM 20093, version 2.01: 6 reactions and 5 genes.

1. b-galactosidase, EC 3.2.1.23
   Water + Lactose -> D-Galactose + D-glucose  (cytosol)
   Genes: 561180.4.peg.809
   MetaNetX MNXR93705

2. Galactokinase, EC 2.7.1.6
   ATP + D-Galactose -> ADP + D-galactopyranose 1-phosphate + proton  (cytosol)
   Genes: 561180.4.peg.407
   MetaNetX MNXR32659

3. Galactose-1-Phosphate Uridylyltransferase, EC 2.7.7.10, 2.7.7.64
   D-galactopyranose 1-phosphate + proton + UTP <-> Diphosphate + UDP-D-galactose(2-)  (cytosol)
   Genes: 561180.4.peg.408
   Rhea 14212; KEGG R00502; MetaNetX MNXR100014

4. UDPglucose 4-Epimerase, EC 5.1.3.2
   UDPglucose <-> UDP-D-galactose(2-)  (cytosol)
   Genes: 561180.4.peg.989
   KEGG R00291; MetaNetX MNXR105057

5. UDPglucose-Hexose-1-Phosphate Uridylyltransferase, EC 2.7.7.12
   D-galactopyranose 1-phosphate + UDPglucose <-> D-Glucose 1-phosphate + UDP-D-galactose(2-)  (cytosol)
   KEGG R00955; MetaNetX MNXR105090

6. UTP-Glucose-1-Phosphate Uridylyltransferase, EC 2.7.7.9
   D-Glucose 1-phosphate + proton + UTP <-> Diphosphate + UDPglucose  (cytosol)
   Genes: 561180.4.peg.227
   MetaNetX MNXR69105

Genes: 561180.4.peg.407, 561180.4.peg.408, 561180.4.peg.227, 561180.4.peg.809, 561180.4.peg.989

Subsystem: Galactose metabolism